# Sobic.004G073100 targets (part 1 of 2)

Organism: Sorghum bicolor
Source: PlantRegMap
Method: promoter motif matches that lie in conserved elements or pass the FunTFBS conservation filter

Targets with a functional binding site (FunTFBS) (719):
Sobic.004G202500, Sobic.004G352600, Sobic.006G090700, Sobic.001G018800, Sobic.005G098700, Sobic.007G082300, Sobic.009G099200, Sobic.003G418733, Sobic.008G082500, Sobic.006G122300, Sobic.009G194200, Sobic.006G058666, Sobic.003G196900, Sobic.005G172700, Sobic.003G222700, Sobic.008G146100, Sobic.006G027101, Sobic.002G035500, Sobic.006G256300, Sobic.003G254800, Sobic.008G022701, Sobic.001G010400, Sobic.002G378900, Sobic.001G057300, Sobic.002G408600,
Sobic.009G253101, Sobic.001G466500, Sobic.004G000500, Sobic.007G199800, Sobic.004G346500, Sobic.006G002900, Sobic.001G475200, Sobic.004G054200, Sobic.008G132550, Sobic.010G088950, Sobic.004G156950, Sobic.001G480800, Sobic.006G185700, Sobic.006G204700, Sobic.007G193700, Sobic.008G160000, Sobic.009G161200, Sobic.010G261500, Sobic.007G005100, Sobic.001G095100, Sobic.010G202800, Sobic.002G179700, Sobic.009G244700, Sobic.003G442400, Sobic.001G294700,
Sobic.003G015400, Sobic.007G078000, Sobic.007G032000, Sobic.001G074300, Sobic.001G465300, Sobic.002G429100, Sobic.003G139900, Sobic.010G258000, Sobic.004G031600, Sobic.006G013200, Sobic.010G232700, Sobic.002G231900, Sobic.001G169800, Sobic.002G315200, Sobic.002G359800, Sobic.003G217200, Sobic.009G007800, Sobic.003G441900, Sobic.001G214900, Sobic.009G133500, Sobic.009G122600, Sobic.003G289500, Sobic.003G183700, Sobic.005G125100, Sobic.004G181400,
Sobic.003G308200, Sobic.007G208800, Sobic.006G141000, Sobic.009G159700, Sobic.003G016950, Sobic.008G089366, Sobic.002G270900, Sobic.009G041600, Sobic.001G256600, Sobic.001G011000, Sobic.002G406801, Sobic.007G193800, Sobic.006G087300, Sobic.002G042100, Sobic.007G081900, Sobic.009G213950, Sobic.004G192600, Sobic.009G232266, Sobic.004G120100, Sobic.008G005000, Sobic.003G043200, Sobic.005G210000, Sobic.005G139150, Sobic.003G151000, Sobic.002G134200,
Sobic.006G188200, Sobic.008G118600, Sobic.010G278400, Sobic.010G042100, Sobic.005G027300, Sobic.002G150700, Sobic.001G461000, Sobic.007G034400, Sobic.007G165600, Sobic.003G019450, Sobic.001G340500, Sobic.002G028700, Sobic.003G330100, Sobic.002G155200, Sobic.004G323800, Sobic.001G348100, Sobic.004G076732, Sobic.004G348600, Sobic.004G357400, Sobic.001G097400, Sobic.005G201600, Sobic.010G160500, Sobic.006G082400, Sobic.010G245601, Sobic.002G263500,
Sobic.010G218100, Sobic.001G284900, Sobic.007G128800, Sobic.001G145400, Sobic.006G166800, Sobic.008G072500, Sobic.001G032800, Sobic.006G216000, Sobic.007G143000, Sobic.002G013850, Sobic.001G495600, Sobic.001G401400, Sobic.004G043600, Sobic.001G398450, Sobic.004G286250, Sobic.001G505500, Sobic.008G165000, Sobic.003G332500, Sobic.005G044100, Sobic.001G073150, Sobic.010G233600, Sobic.010G055700, Sobic.001G088500, Sobic.009G114300, Sobic.002G358900,
Sobic.001G103600, Sobic.006G017000, Sobic.005G008600, Sobic.003G351401, Sobic.005G198800, Sobic.004G349100, Sobic.003G079775, Sobic.002G281700, Sobic.002G004300, Sobic.004G185500, Sobic.006G028200, Sobic.009G066600, Sobic.009G190400, Sobic.009G117200, Sobic.006G083201, Sobic.001G402300, Sobic.006G140900, Sobic.004G206401, Sobic.003G017500, Sobic.004G130980, Sobic.001G222900, Sobic.001G235900, Sobic.009G070950, Sobic.001G107900, Sobic.003G202300,
Sobic.010G252700, Sobic.002G191500, Sobic.001G152000, Sobic.001G155700, Sobic.005G172800, Sobic.002G055300, Sobic.006G089800, Sobic.001G400500, Sobic.006G273000, Sobic.004G252000, Sobic.003G254400, Sobic.001G543100, Sobic.001G497800, Sobic.010G164400, Sobic.010G236000, Sobic.003G027700, Sobic.004G335700, Sobic.008G173900, Sobic.001G457200, Sobic.010G046300, Sobic.008G171800, Sobic.009G113900, Sobic.006G097800, Sobic.006G167100, Sobic.003G410000,
Sobic.006G215900, Sobic.009G223100, Sobic.010G153400, Sobic.002G037800, Sobic.001G286600, Sobic.004G002000, Sobic.003G259600, Sobic.005G160900, Sobic.010G109450, Sobic.001G306900, Sobic.003G070200, Sobic.002G381750, Sobic.003G265500, Sobic.001G305600, Sobic.003G052800, Sobic.001G007900, Sobic.010G201388, Sobic.004G025300, Sobic.001G249200, Sobic.005G027400, Sobic.004G138400, Sobic.007G013200, Sobic.001G384400, Sobic.002G395700, Sobic.004G204100,
Sobic.003G405700, Sobic.009G034000, Sobic.002G266400, Sobic.001G052400, Sobic.003G358150, Sobic.007G166100, Sobic.006G211800, Sobic.002G273400, Sobic.002G425700, Sobic.005G071100, Sobic.008G147400, Sobic.003G039600, Sobic.010G119500, Sobic.002G182000, Sobic.007G169533, Sobic.004G103800, Sobic.009G239600, Sobic.010G046400, Sobic.002G014200, Sobic.006G188700, Sobic.003G294500, Sobic.003G348200, Sobic.001G142100, Sobic.002G306300, Sobic.004G254600,
Sobic.003G380800, Sobic.008G039900, Sobic.006G017100, Sobic.001G407700, Sobic.005G142300, Sobic.009G219900, Sobic.003G436500, Sobic.001G540400, Sobic.007G201400, Sobic.003G151200, Sobic.006G172200, Sobic.006G247900, Sobic.003G202400, Sobic.010G114900, Sobic.001G060401, Sobic.004G039100, Sobic.010G248150, Sobic.010G099200, Sobic.004G000900, Sobic.004G254700, Sobic.001G357800, Sobic.004G069400, Sobic.007G182600, Sobic.001G372900, Sobic.005G127600,
Sobic.008G100000, Sobic.004G224000, Sobic.004G155800, Sobic.002G367850, Sobic.002G274400, Sobic.001G004400, Sobic.008G054400, Sobic.003G028200, Sobic.006G129900, Sobic.005G166000, Sobic.002G278600, Sobic.010G156200, Sobic.001G434450, Sobic.003G184300, Sobic.007G194500, Sobic.006G182100, Sobic.005G227050, Sobic.008G043800, Sobic.008G171700, Sobic.002G047600, Sobic.004G344500, Sobic.008G139700, Sobic.009G190300, Sobic.001G210000, Sobic.004G002500,
Sobic.010G085500, Sobic.008G113800, Sobic.005G194800, Sobic.001G374800, Sobic.010G258100, Sobic.002G008600, Sobic.010G023900, Sobic.004G349650, Sobic.001G167800, Sobic.006G279200, Sobic.004G357800, Sobic.004G012800, Sobic.001G243800, Sobic.005G028500, Sobic.005G064100, Sobic.001G434500, Sobic.005G165900, Sobic.002G022800, Sobic.009G071700, Sobic.009G066700, Sobic.002G037000, Sobic.002G293600, Sobic.002G222300, Sobic.002G393400, Sobic.001G051800,
Sobic.006G183701, Sobic.002G111000, Sobic.001G113200, Sobic.006G263800, Sobic.009G044700, Sobic.010G005300, Sobic.009G163400, Sobic.003G078800, Sobic.009G232500, Sobic.009G017500, Sobic.009G177200, Sobic.001G286300, Sobic.008G132400, Sobic.008G097700, Sobic.008G130400, Sobic.003G272500, Sobic.007G203500, Sobic.009G140700, Sobic.001G267500, Sobic.005G139075, Sobic.010G109400, Sobic.004G051500, Sobic.001G085400, Sobic.009G197200, Sobic.005G076800,
Sobic.009G174500, Sobic.002G175550, Sobic.002G396200, Sobic.001G503700, Sobic.001G152400, Sobic.003G344501, Sobic.010G002700, Sobic.002G035700, Sobic.003G338966, Sobic.001G226401, Sobic.001G535800, Sobic.001G103500, Sobic.002G323300, Sobic.002G346200, Sobic.003G196200, Sobic.007G055000, Sobic.006G259800, Sobic.006G110700, Sobic.003G356400, Sobic.010G113900, Sobic.009G109450, Sobic.002G100600, Sobic.010G200800, Sobic.005G193400, Sobic.009G004500,
Sobic.009G035200, Sobic.001G531700, Sobic.005G110526, Sobic.004G325700, Sobic.002G255200, Sobic.001G474100, Sobic.001G347800, Sobic.002G000300, Sobic.001G509000, Sobic.001G113000, Sobic.004G018000, Sobic.002G368400, Sobic.003G430700, Sobic.003G260400, Sobic.005G098800, Sobic.002G189600, Sobic.001G300800, Sobic.010G013600, Sobic.K001650, Sobic.001G420200, Sobic.002G052400, Sobic.002G394600, Sobic.001G466700, Sobic.002G349300, Sobic.001G483800,
Sobic.010G240700, Sobic.005G026400, Sobic.005G014600, Sobic.008G023401, Sobic.007G148000, Sobic.010G042200, Sobic.001G434650, Sobic.002G197000, Sobic.004G349700, Sobic.001G235000, Sobic.009G168100, Sobic.001G447300, Sobic.008G065300, Sobic.006G022400, Sobic.008G169650, Sobic.007G111200, Sobic.006G083600, Sobic.005G213300, Sobic.001G155800, Sobic.010G036901, Sobic.004G357900, Sobic.002G357400, Sobic.001G166300, Sobic.002G015266, Sobic.001G175300,
Sobic.002G181600, Sobic.006G206800, Sobic.005G150300, Sobic.003G038400, Sobic.006G140100, Sobic.009G156800, Sobic.006G244700, Sobic.006G030100, Sobic.002G137900, Sobic.002G207300, Sobic.009G027300, Sobic.004G002400, Sobic.010G249500, Sobic.001G239500, Sobic.001G111600, Sobic.006G067900, Sobic.010G256700, Sobic.003G179500, Sobic.005G026600, Sobic.006G228500, Sobic.007G186100, Sobic.002G429400, Sobic.003G274900, Sobic.003G141100, Sobic.001G434600,
Sobic.001G261480, Sobic.001G072200, Sobic.002G045900, Sobic.001G077600, Sobic.004G343500, Sobic.001G441800, Sobic.004G329300, Sobic.001G181700, Sobic.009G223300, Sobic.004G271400, Sobic.006G125500, Sobic.008G052900, Sobic.002G365400, Sobic.006G167200, Sobic.009G258400, Sobic.001G351200, Sobic.004G204300, Sobic.002G223100, Sobic.007G200500, Sobic.001G512800, Sobic.002G207601, Sobic.001G129400, Sobic.001G010900, Sobic.009G128000, Sobic.005G110523,
Sobic.007G081701, Sobic.007G097000, Sobic.001G326000, Sobic.004G002100, Sobic.003G233200, Sobic.010G089100, Sobic.005G158300, Sobic.001G115400, Sobic.001G456500, Sobic.004G217100, Sobic.002G074200, Sobic.002G350600, Sobic.007G134600, Sobic.009G004400, Sobic.008G144800, Sobic.007G153700, Sobic.003G031400, Sobic.001G282900, Sobic.003G330500, Sobic.005G005300, Sobic.006G096700, Sobic.006G243300, Sobic.001G425800, Sobic.001G455800, Sobic.010G000800,
Sobic.002G228900, Sobic.006G180700, Sobic.002G417700, Sobic.004G024700, Sobic.004G096801, Sobic.001G494800, Sobic.001G230500, Sobic.001G461300, Sobic.002G007000, Sobic.001G207000, Sobic.006G086500, Sobic.001G466600, Sobic.007G115801, Sobic.002G013700, Sobic.002G281850, Sobic.010G093400, Sobic.009G251800, Sobic.001G097500, Sobic.004G026900, Sobic.009G036200, Sobic.002G307200, Sobic.003G341700, Sobic.009G191000, Sobic.004G066800, Sobic.009G086300,
Sobic.010G017900, Sobic.007G030800, Sobic.008G059700, Sobic.010G002800, Sobic.003G138600, Sobic.004G175200, Sobic.002G087600, Sobic.002G346250, Sobic.009G121750, Sobic.003G025600, Sobic.009G234400, Sobic.004G278700, Sobic.007G198600, Sobic.002G349400, Sobic.006G208500, Sobic.010G271700, Sobic.010G263600, Sobic.006G086800, Sobic.010G048900, Sobic.002G181700, Sobic.004G244100, Sobic.004G212900, Sobic.002G204100, Sobic.002G288000, Sobic.001G060500,
Sobic.004G282000, Sobic.007G023400, Sobic.010G022800, Sobic.003G283900, Sobic.007G177300, Sobic.003G005266, Sobic.001G216400, Sobic.003G372400, Sobic.002G069166, Sobic.001G286200, Sobic.003G337500, Sobic.004G146300, Sobic.001G004200, Sobic.004G132800, Sobic.001G087600, Sobic.010G232750, Sobic.006G172900, Sobic.006G057200, Sobic.001G296800, Sobic.002G116300, Sobic.001G427400, Sobic.003G102700, Sobic.003G006400, Sobic.001G079700, Sobic.003G132100,
Sobic.004G016500, Sobic.006G198600, Sobic.001G004800, Sobic.003G389400, Sobic.003G235601, Sobic.004G268000, Sobic.004G352200, Sobic.007G082000, Sobic.002G425500, Sobic.010G040000, Sobic.006G112500, Sobic.009G168300, Sobic.010G157000, Sobic.001G234300, Sobic.004G156800, Sobic.004G298100, Sobic.008G088812, Sobic.009G035100, Sobic.009G177700, Sobic.003G112800, Sobic.001G340600, Sobic.004G228100, Sobic.004G355101, Sobic.008G162201, Sobic.002G424200,
Sobic.003G137766, Sobic.008G087900, Sobic.001G295200, Sobic.008G024100, Sobic.002G292300, Sobic.003G039500, Sobic.002G027800, Sobic.007G168200, Sobic.001G118200, Sobic.002G277200, Sobic.009G215901, Sobic.002G346900, Sobic.006G138100, Sobic.001G104400, Sobic.004G198900, Sobic.002G015100, Sobic.004G349000, Sobic.002G198900, Sobic.003G324100, Sobic.001G286400, Sobic.003G357300, Sobic.010G271200, Sobic.001G323400, Sobic.004G189700, Sobic.004G325600,
Sobic.004G203000, Sobic.006G165100, Sobic.006G255700, Sobic.003G104100, Sobic.006G157400, Sobic.009G088600, Sobic.004G069500, Sobic.004G252100, Sobic.001G336900, Sobic.005G110502, Sobic.003G015900, Sobic.002G366900, Sobic.006G221101, Sobic.002G340350, Sobic.009G148700, Sobic.001G047800, Sobic.003G199700, Sobic.002G377800, Sobic.001G294300, Sobic.008G018300, Sobic.007G177901, Sobic.010G274300, Sobic.004G086400, Sobic.010G256300, Sobic.001G217900,
Sobic.006G086900, Sobic.007G022600, Sobic.009G048800, Sobic.009G254200, Sobic.003G435300, Sobic.008G117100, Sobic.005G139750, Sobic.009G070500, Sobic.001G508900, Sobic.008G165100, Sobic.003G176600, Sobic.001G138200, Sobic.002G411600, Sobic.010G065600, Sobic.006G228400, Sobic.002G218500, Sobic.003G237400, Sobic.001G236300, Sobic.001G522500, Sobic.001G374700, Sobic.003G196800, Sobic.007G191800, Sobic.010G038400, Sobic.002G114000, Sobic.005G114600,
Sobic.007G130000, Sobic.004G005900, Sobic.001G164700, Sobic.003G148300, Sobic.006G280250, Sobic.008G116600, Sobic.004G062000, Sobic.001G444800, Sobic.001G181500, Sobic.009G126700, Sobic.003G324400, Sobic.008G033900, Sobic.009G126800, Sobic.001G129300, Sobic.008G014300, Sobic.003G445300, Sobic.003G290000, Sobic.004G303300, Sobic.002G123000, Sobic.008G124766, Sobic.006G201500, Sobic.001G212800, Sobic.009G002400, Sobic.001G457100, Sobic.001G350600,
Sobic.006G083500, Sobic.006G227900, Sobic.006G225200, Sobic.001G228000, Sobic.009G125700, Sobic.001G031300, Sobic.009G235200, Sobic.005G002300, Sobic.003G211900, Sobic.006G275600, Sobic.001G040900, Sobic.005G055300, Sobic.003G429500, Sobic.003G392100, Sobic.001G544000, Sobic.004G067200, Sobic.003G377000, Sobic.010G133400, Sobic.003G063100

Targets with a motif in a conserved element (2296):
Sobic.006G067500, Sobic.002G120100, Sobic.003G392900, Sobic.006G156000, Sobic.003G434200, Sobic.007G055100, Sobic.001G309400, Sobic.005G048600, Sobic.006G063600, Sobic.001G480000, Sobic.008G024800, Sobic.009G224200, Sobic.001G449000, Sobic.003G352900, Sobic.004G266600, Sobic.004G283550, Sobic.008G123200, Sobic.001G261440, Sobic.006G268100, Sobic.008G070500, Sobic.009G200800, Sobic.003G107800, Sobic.001G405150, Sobic.002G198801, Sobic.001G059200,
Sobic.006G192700, Sobic.004G263000, Sobic.002G268100, Sobic.009G104700, Sobic.001G411600, Sobic.009G212200, Sobic.009G148100, Sobic.001G124100, Sobic.001G126300, Sobic.001G041200, Sobic.001G096300, Sobic.002G126300, Sobic.001G155200, Sobic.002G293300, Sobic.007G039600, Sobic.004G279150, Sobic.002G006900, Sobic.003G159700, Sobic.001G485600, Sobic.001G066300, Sobic.001G045000, Sobic.003G168100, Sobic.004G177100, Sobic.001G034100, Sobic.001G347100,
Sobic.004G022500, Sobic.009G092200, Sobic.007G203400, Sobic.001G411900, Sobic.005G033300, Sobic.002G351900, Sobic.003G398600, Sobic.003G423700, Sobic.010G032700, Sobic.006G212600, Sobic.006G168000, Sobic.006G240700, Sobic.006G262501, Sobic.008G016100, Sobic.003G336400, Sobic.006G095400, Sobic.010G225500, Sobic.001G509200, Sobic.004G057100, Sobic.008G058100, Sobic.007G049300, Sobic.006G033500, Sobic.001G155000, Sobic.006G046700, Sobic.003G188500,
Sobic.003G130000, Sobic.002G131600, Sobic.010G065700, Sobic.006G088820, Sobic.003G108300, Sobic.007G225400, Sobic.003G041100, Sobic.007G157900, Sobic.010G054300, Sobic.006G085900, Sobic.006G275700, Sobic.003G030500, Sobic.006G244600, Sobic.003G300300, Sobic.004G307200, Sobic.001G134700, Sobic.009G213300, Sobic.001G100200, Sobic.006G192600, Sobic.007G138000, Sobic.001G446300, Sobic.004G212250, Sobic.001G500400, Sobic.004G011433, Sobic.004G028500,
Sobic.004G277400, Sobic.006G140500, Sobic.009G030701, Sobic.004G306100, Sobic.004G044250, Sobic.006G082200, Sobic.003G054900, Sobic.001G120900, Sobic.010G247700, Sobic.001G297900, Sobic.001G206600, Sobic.001G435800, Sobic.010G015700, Sobic.001G468600, Sobic.001G093732, Sobic.001G355200, Sobic.003G055300, Sobic.001G496900, Sobic.002G035100, Sobic.003G420000, Sobic.003G021900, Sobic.003G250500, Sobic.004G238500, Sobic.008G161500, Sobic.010G049400,
Sobic.006G146400, Sobic.001G279500, Sobic.004G122900, Sobic.007G173700, Sobic.001G519700, Sobic.006G076300, Sobic.003G294200, Sobic.002G117700, Sobic.005G168300, Sobic.006G058800, Sobic.003G429800, Sobic.005G094332, Sobic.008G056000, Sobic.001G022600, Sobic.002G004100, Sobic.004G093100, Sobic.007G083500, Sobic.010G101400, Sobic.001G497700, Sobic.006G008300, Sobic.001G424650, Sobic.009G174833, Sobic.006G140801, Sobic.003G297500, Sobic.009G159100,
Sobic.005G034600, Sobic.002G031000, Sobic.009G247601, Sobic.003G149700, Sobic.008G035700, Sobic.008G035501, Sobic.001G169100, Sobic.007G177150, Sobic.001G299500, Sobic.010G080800, Sobic.006G013100, Sobic.001G347500, Sobic.004G053100, Sobic.002G326000, Sobic.001G380300, Sobic.008G089500, Sobic.003G431400, Sobic.007G112600, Sobic.009G063800, Sobic.002G314200, Sobic.003G085600, Sobic.003G018900, Sobic.003G033100, Sobic.009G213500, Sobic.001G080200,
Sobic.001G281800, Sobic.009G234000, Sobic.004G282400, Sobic.001G493200, Sobic.005G110800, Sobic.003G135201, Sobic.008G019532, Sobic.001G187200, Sobic.002G236700, Sobic.006G118150, Sobic.003G250900, Sobic.010G195701, Sobic.009G071100, Sobic.006G264800, Sobic.007G078100, Sobic.001G393200, Sobic.009G157600, Sobic.004G064200, Sobic.002G015950, Sobic.003G197600, Sobic.003G071901, Sobic.009G140400, Sobic.003G203800, Sobic.004G248100, Sobic.001G501400,
Sobic.004G305600, Sobic.003G442300, Sobic.002G077500, Sobic.006G131200, Sobic.003G401000, Sobic.004G070500, Sobic.001G178400, Sobic.007G209500, Sobic.001G399800, Sobic.005G020900, Sobic.007G154800, Sobic.005G232200, Sobic.009G227201, Sobic.010G066400, Sobic.001G495200, Sobic.001G152800, Sobic.009G025300, Sobic.003G359200, Sobic.003G249050, Sobic.003G034700, Sobic.002G142000, Sobic.001G502100, Sobic.004G228000, Sobic.005G114300, Sobic.006G208400,
Sobic.002G131500, Sobic.003G201100, Sobic.004G079600, Sobic.009G016500, Sobic.003G141800, Sobic.005G171001, Sobic.001G542900, Sobic.002G036200, Sobic.001G156200, Sobic.001G010500, Sobic.001G150700, Sobic.009G015000, Sobic.004G031100, Sobic.005G115500, Sobic.001G518500, Sobic.003G393800, Sobic.007G143600, Sobic.006G177600, Sobic.003G144500, Sobic.003G315000, Sobic.003G100900, Sobic.007G139400, Sobic.004G042700, Sobic.002G378401, Sobic.001G290766,
Sobic.001G528400, Sobic.001G365000, Sobic.002G246200, Sobic.001G445300, Sobic.006G119900, Sobic.010G077250, Sobic.003G264800, Sobic.001G109300, Sobic.008G020500, Sobic.003G223500, Sobic.002G022200, Sobic.006G157700, Sobic.009G145350, Sobic.002G372400, Sobic.004G248600, Sobic.005G016700, Sobic.001G023000, Sobic.010G015100, Sobic.001G380600, Sobic.007G048500, Sobic.007G184500, Sobic.003G198900, Sobic.008G066700, Sobic.001G463200, Sobic.002G038400,
Sobic.008G087500, Sobic.001G031900, Sobic.003G132400, Sobic.007G012001, Sobic.010G193900, Sobic.003G014200, Sobic.009G106960, Sobic.003G213000, Sobic.003G273500, Sobic.006G061000, Sobic.003G121200, Sobic.001G209400, Sobic.007G213100, Sobic.009G200900, Sobic.010G200200, Sobic.006G154000, Sobic.002G351801, Sobic.001G379200, Sobic.001G387800, Sobic.005G191101, Sobic.003G212800, Sobic.001G151800, Sobic.009G037600, Sobic.001G107300, Sobic.003G223200,
Sobic.002G239300, Sobic.009G246500, Sobic.006G087100, Sobic.003G079400, Sobic.004G083600, Sobic.003G365700, Sobic.004G132900, Sobic.010G183300, Sobic.007G222700, Sobic.006G198900, Sobic.002G414700, Sobic.005G169800, Sobic.003G265000, Sobic.002G016200, Sobic.006G181000, Sobic.003G123100, Sobic.001G495100, Sobic.001G290832, Sobic.001G394400, Sobic.006G169300, Sobic.004G009500, Sobic.006G094400, Sobic.003G130650, Sobic.003G428500, Sobic.004G082050,
Sobic.001G205600, Sobic.010G255500, Sobic.001G074700, Sobic.010G263800, Sobic.009G237400, Sobic.001G411500, Sobic.009G210400, Sobic.003G041900, Sobic.001G316900, Sobic.007G024300, Sobic.001G178500, Sobic.006G115400, Sobic.010G027600, Sobic.004G058200, Sobic.003G113300, Sobic.006G008800, Sobic.003G358100, Sobic.004G163400, Sobic.001G228900, Sobic.003G378100, Sobic.010G070500, Sobic.004G146800, Sobic.001G280400, Sobic.010G108500, Sobic.004G036300,
Sobic.005G021000, Sobic.007G136100, Sobic.004G052900, Sobic.003G433500, Sobic.004G281400, Sobic.002G299300, Sobic.010G260400, Sobic.007G019400, Sobic.005G160100, Sobic.008G122250, Sobic.003G293600, Sobic.008G135701, Sobic.006G175400, Sobic.003G077300, Sobic.009G069800, Sobic.001G122832, Sobic.004G324900, Sobic.010G028000, Sobic.001G155500, Sobic.010G017400, Sobic.002G408100, Sobic.001G161700, Sobic.004G175300, Sobic.003G312500, Sobic.001G099200,
Sobic.009G189200, Sobic.007G133733, Sobic.006G238900, Sobic.004G347500, Sobic.001G069600, Sobic.001G463100, Sobic.008G147500, Sobic.003G117100, Sobic.002G144900, Sobic.001G115700, Sobic.010G043500, Sobic.006G212000, Sobic.001G462900, Sobic.006G256700, Sobic.006G150400, Sobic.009G011600, Sobic.002G200200, Sobic.006G168500, Sobic.007G156500, Sobic.001G018900, Sobic.005G025900, Sobic.003G440700, Sobic.004G080000, Sobic.007G133400, Sobic.006G210800,
Sobic.010G083300, Sobic.007G056800, Sobic.006G240100, Sobic.009G168400, Sobic.002G387600, Sobic.004G018300, Sobic.001G376400, Sobic.006G065700, Sobic.001G358600, Sobic.009G045400, Sobic.001G062800, Sobic.006G149200, Sobic.001G522800, Sobic.006G178100, Sobic.002G179300, Sobic.001G319800, Sobic.007G090900, Sobic.006G176700, Sobic.007G175500, Sobic.008G140800, Sobic.003G332800, Sobic.003G105700, Sobic.006G247400, Sobic.006G269400, Sobic.001G345400,
Sobic.003G014100, Sobic.003G095900, Sobic.005G072600, Sobic.006G161500, Sobic.009G054800, Sobic.004G096500, Sobic.006G133900, Sobic.009G041900, Sobic.007G016600, Sobic.004G017700, Sobic.003G374100, Sobic.001G096900, Sobic.001G305200, Sobic.010G037400, Sobic.009G201900, Sobic.010G243000, Sobic.001G141366, Sobic.003G382300, Sobic.010G020800, Sobic.001G543200, Sobic.006G002800, Sobic.010G228600, Sobic.002G238000, Sobic.009G229100, Sobic.004G356600,
Sobic.004G183200, Sobic.007G138700, Sobic.009G245800, Sobic.009G259300, Sobic.008G067100, Sobic.003G328400, Sobic.008G008601, Sobic.007G023300, Sobic.004G343300, Sobic.003G445800, Sobic.001G534132, Sobic.001G206100, Sobic.004G258800, Sobic.003G353800, Sobic.004G175700, Sobic.010G103800, Sobic.009G040700, Sobic.005G181300, Sobic.003G002600, Sobic.004G235200, Sobic.001G197700, Sobic.010G189800, Sobic.003G104350, Sobic.009G217300, Sobic.009G093000,
Sobic.009G099050, Sobic.003G030600, Sobic.010G262000, Sobic.003G201800, Sobic.001G081300, Sobic.001G396200, Sobic.002G379400, Sobic.004G002350, Sobic.004G297000, Sobic.003G271201, Sobic.006G124900, Sobic.003G098650, Sobic.003G137100, Sobic.005G040200, Sobic.001G392800, Sobic.007G053300, Sobic.002G326900, Sobic.007G197000, Sobic.004G225700, Sobic.006G127500, Sobic.001G507550, Sobic.010G018800, Sobic.001G468100, Sobic.009G112900, Sobic.002G225650,
Sobic.008G019466, Sobic.001G303750, Sobic.005G018050, Sobic.009G248700, Sobic.007G115200, Sobic.004G099500, Sobic.007G056300, Sobic.003G369066, Sobic.001G490700, Sobic.001G008500, Sobic.009G077100, Sobic.001G192900, Sobic.003G336600, Sobic.003G103400, Sobic.009G228600, Sobic.004G044100, Sobic.007G130900, Sobic.002G095800, Sobic.003G320200, Sobic.010G162000, Sobic.010G067400, Sobic.007G093201, Sobic.004G207600, Sobic.006G204300, Sobic.001G443700,
Sobic.001G421100, Sobic.004G030600, Sobic.002G221000, Sobic.001G105400, Sobic.010G178800, Sobic.006G216400, Sobic.002G234700, Sobic.006G217000, Sobic.008G032200, Sobic.009G213700, Sobic.001G499300, Sobic.009G131800, Sobic.004G041900, Sobic.001G257300, Sobic.004G115600, Sobic.006G010600, Sobic.003G152700, Sobic.003G129400, Sobic.003G145900, Sobic.002G399200, Sobic.001G510800, Sobic.002G192900, Sobic.001G507600, Sobic.004G015700, Sobic.008G149900,
Sobic.004G330900, Sobic.003G343100, Sobic.003G413900, Sobic.006G106000, Sobic.003G223300, Sobic.006G225400, Sobic.004G259700, Sobic.001G067400, Sobic.006G276200, Sobic.005G009300, Sobic.003G145300, Sobic.006G037650, Sobic.003G022800, Sobic.002G296400, Sobic.001G417800, Sobic.003G060400, Sobic.006G166000, Sobic.003G315800, Sobic.004G300900, Sobic.001G044300, Sobic.004G230900, Sobic.007G134800, Sobic.010G269500, Sobic.010G083050, Sobic.007G075200,
Sobic.006G145650, Sobic.003G343400, Sobic.003G440500, Sobic.004G203600, Sobic.001G035100, Sobic.003G218700, Sobic.007G226100, Sobic.007G189800, Sobic.001G234766, Sobic.004G134500, Sobic.002G079700, Sobic.008G092200, Sobic.003G310300, Sobic.002G270100, Sobic.003G327300, Sobic.004G097100, Sobic.007G168300, Sobic.010G054900, Sobic.001G116100, Sobic.001G421200, Sobic.002G272600, Sobic.005G204900, Sobic.001G122600, Sobic.004G229100, Sobic.009G026101,
Sobic.003G167000, Sobic.001G334300, Sobic.008G129800, Sobic.001G493001, Sobic.006G254100, Sobic.009G153300, Sobic.010G001700, Sobic.003G262900, Sobic.006G196900, Sobic.003G062400, Sobic.001G361200, Sobic.010G207400, Sobic.002G352301, Sobic.001G370700, Sobic.004G306200, Sobic.004G262300, Sobic.005G188200, Sobic.001G481700, Sobic.006G084100, Sobic.001G124600, Sobic.003G215700, Sobic.002G427800, Sobic.005G002700, Sobic.003G239700, Sobic.004G018200,
Sobic.006G065800, Sobic.001G477900, Sobic.001G424700, Sobic.003G409800, Sobic.009G063900, Sobic.007G139100, Sobic.004G231300, Sobic.001G097200, Sobic.009G215300, Sobic.002G057600, Sobic.010G125500, Sobic.001G429600, Sobic.004G243600, Sobic.001G498000, Sobic.006G211200, Sobic.001G196800, Sobic.001G541700, Sobic.003G416700, Sobic.001G451200, Sobic.001G499100, Sobic.010G166400, Sobic.003G277300, Sobic.001G113500, Sobic.003G130500, Sobic.006G097100,
Sobic.008G134900, Sobic.007G140300, Sobic.003G336500, Sobic.001G215900, Sobic.006G106400, Sobic.006G265700, Sobic.003G121300, Sobic.K033000, Sobic.004G307400, Sobic.002G264400, Sobic.007G043900, Sobic.005G044300, Sobic.004G275100, Sobic.003G386900, Sobic.003G409900, Sobic.001G371100, Sobic.003G251700, Sobic.004G294800, Sobic.001G454500, Sobic.010G269800, Sobic.009G203000, Sobic.001G008100, Sobic.007G159700, Sobic.004G216900, Sobic.004G301400,
Sobic.006G131500, Sobic.002G387400, Sobic.001G347201, Sobic.009G226700, Sobic.005G217000, Sobic.010G053300, Sobic.004G342300, Sobic.009G103300, Sobic.010G072800, Sobic.004G249900, Sobic.001G199100, Sobic.010G059700, Sobic.001G511200, Sobic.004G272400, Sobic.010G087300, Sobic.009G016201, Sobic.001G353200, Sobic.001G041100, Sobic.008G054500, Sobic.002G399100, Sobic.010G061800, Sobic.001G322832, Sobic.002G044000, Sobic.004G353000, Sobic.003G377400,
Sobic.001G322600, Sobic.001G159500, Sobic.003G334600, Sobic.007G184700, Sobic.003G215600, Sobic.004G231501, Sobic.006G281066, Sobic.009G209100, Sobic.006G196300, Sobic.010G250100, Sobic.004G343400, Sobic.006G107500, Sobic.007G089800, Sobic.001G313301, Sobic.001G282200, Sobic.007G133700, Sobic.006G067600, Sobic.006G111600, Sobic.007G019000, Sobic.002G399800, Sobic.007G161600, Sobic.005G066700, Sobic.010G178100, Sobic.001G371650, Sobic.003G328100,
Sobic.006G222200, Sobic.001G250700, Sobic.K008500, Sobic.006G010400, Sobic.004G238200, Sobic.010G198100, Sobic.001G493700, Sobic.001G410700, Sobic.008G144401, Sobic.007G095500, Sobic.001G491300, Sobic.009G198900, Sobic.007G073900, Sobic.001G096400, Sobic.003G362200, Sobic.005G116100, Sobic.009G052700, Sobic.009G024400, Sobic.009G119000, Sobic.001G069800, Sobic.001G468200, Sobic.006G125400, Sobic.006G086000, Sobic.004G012700, Sobic.004G169401,
Sobic.004G210500, Sobic.001G354800, Sobic.006G120200, Sobic.010G101300, Sobic.005G022500, Sobic.005G036450, Sobic.009G140800, Sobic.004G259600, Sobic.008G025200, Sobic.004G095200, Sobic.001G482900, Sobic.001G291500, Sobic.009G250000, Sobic.005G178300, Sobic.001G025600, Sobic.004G162600, Sobic.009G241100, Sobic.003G131400, Sobic.001G526600, Sobic.009G175300, Sobic.010G009400, Sobic.008G103800, Sobic.006G102550, Sobic.005G036300, Sobic.006G115100,
Sobic.006G280300, Sobic.001G216200, Sobic.004G106700, Sobic.010G045600, Sobic.003G400700, Sobic.008G009600, Sobic.001G524100, Sobic.006G204800, Sobic.008G112100, Sobic.004G128633, Sobic.006G028100, Sobic.006G148900, Sobic.003G395300, Sobic.006G220000, Sobic.010G240100, Sobic.004G284900, Sobic.001G408600, Sobic.006G126400, Sobic.010G221032, Sobic.003G221600, Sobic.010G261900, Sobic.009G062800, Sobic.002G226000, Sobic.006G109700, Sobic.001G207600
